DNA damage response > nucleotide excision repair (NER) > multi-functional TFIIh complex > core module > subunit TFB2
Saccharum spontaneum, MapMan bin assignment (PLAZA 5.0)

Identifier: 14.6.3.2.5
Parent bin: DNA damage response > nucleotide excision repair (NER) > multi-functional TFIIh complex > core module

Genes assigned to this bin (2):
- Sspon.05G0000650-1A
- Sspon.05G0000650-2D
